MapMan bin: Phytohormone action > salicylic acid > perception and signal transduction > receptor protein (NPR3/4)
Species: Lactuca sativa
Database: MapMan bin assignment (PLAZA 5.0)
Identifier: 11.8.2.1
Parent bin: Phytohormone action > salicylic acid > perception and signal transduction

Genes assigned to this bin (2):
- Lsat_1_v5_gn_8_117861
- Lsat_1_v5_gn_5_36521
